# Protein biosynthesis > organelle translation machineries > plastidial ribosome > small subunit proteome

Organism: Chondrus crispus
Source: MapMan bin assignment (Mercator4 X4, Ensembl Plants 39)

Protein biosynthesis > organelle translation machineries > plastidial ribosome > small subunit proteome > psRPS1 component (1):
- CHC_T00009227001 (30S ribosomal protein S1)

Protein biosynthesis > organelle translation machineries > plastidial ribosome > small subunit proteome > psRPS2 component (1):
rps2

Protein biosynthesis > organelle translation machineries > plastidial ribosome > small subunit proteome > psRPS3 component (1):
- rps3

Protein biosynthesis > organelle translation machineries > plastidial ribosome > small subunit proteome > psRPS4 component (1):
rps4

Protein biosynthesis > organelle translation machineries > plastidial ribosome > small subunit proteome > psRPS5 component (1):
- rps5 (30S ribosomal protein S5)

Protein biosynthesis > organelle translation machineries > plastidial ribosome > small subunit proteome > psRPS6 component (1):
- rps6 (30S ribosomal protein S6)

Protein biosynthesis > organelle translation machineries > plastidial ribosome > small subunit proteome > psRPS7 component (1):
rps7

Protein biosynthesis > organelle translation machineries > plastidial ribosome > small subunit proteome > psRPS8 component (1):
- rps8 (30S ribosomal protein S8)

Protein biosynthesis > organelle translation machineries > plastidial ribosome > small subunit proteome > psRPS10 component (1):
rps10

Protein biosynthesis > organelle translation machineries > plastidial ribosome > small subunit proteome > psRPS11 component (1):
rps11

Protein biosynthesis > organelle translation machineries > plastidial ribosome > small subunit proteome > psRPS12 component (1):
rps12

Protein biosynthesis > organelle translation machineries > plastidial ribosome > small subunit proteome > psRPS13 | mtRPS13 component (2):
rps13, CHC_T00004711001

Protein biosynthesis > organelle translation machineries > plastidial ribosome > small subunit proteome > psRPS14 component (1):
rps14

Protein biosynthesis > organelle translation machineries > plastidial ribosome > small subunit proteome > psRPS15 component (1):
CHC_T00000530001

Protein biosynthesis > organelle translation machineries > plastidial ribosome > small subunit proteome > psRPS16 component (1):
- rps16 (30S ribosomal protein S16)

Protein biosynthesis > organelle translation machineries > plastidial ribosome > small subunit proteome > psRPS18 component (1):
- rps18 (30S ribosomal protein S18)

Protein biosynthesis > organelle translation machineries > plastidial ribosome > small subunit proteome > psRPS19 component (1):
- rps19 (30S ribosomal protein S19)

Protein biosynthesis > organelle translation machineries > plastidial ribosome > small subunit proteome > psRPS20 component (1):
rps20

Protein biosynthesis > organelle translation machineries > plastidial ribosome > small subunit proteome > psRPS21 | mtRPS21 component (1):
CHC_T00005565001

Protein biosynthesis > organelle translation machineries > plastidial ribosome > small subunit proteome > psPSRP3 component (1):
ycf65

Identifier: 17.6.2.2
Parent bin: Protein biosynthesis > organelle translation machineries > plastidial ribosome
Child terms with annotated genes: Protein biosynthesis > organelle translation machineries > plastidial ribosome > small subunit proteome > psRPS1 component (1); Protein biosynthesis > organelle translation machineries > plastidial ribosome > small subunit proteome > psRPS2 component (1); Protein biosynthesis > organelle translation machineries > plastidial ribosome > small subunit proteome > psRPS3 component (1); Protein biosynthesis > organelle translation machineries > plastidial ribosome > small subunit proteome > psRPS4 component (1); Protein biosynthesis > organelle translation machineries > plastidial ribosome > small subunit proteome > psRPS5 component (1); Protein biosynthesis > organelle translation machineries > plastidial ribosome > small subunit proteome > psRPS6 component (1); Protein biosynthesis > organelle translation machineries > plastidial ribosome > small subunit proteome > psRPS7 component (1); Protein biosynthesis > organelle translation machineries > plastidial ribosome > small subunit proteome > psRPS8 component (1); Protein biosynthesis > organelle translation machineries > plastidial ribosome > small subunit proteome > psRPS10 component (1); Protein biosynthesis > organelle translation machineries > plastidial ribosome > small subunit proteome > psRPS11 component (1); Protein biosynthesis > organelle translation machineries > plastidial ribosome > small subunit proteome > psRPS12 component (1); Protein biosynthesis > organelle translation machineries > plastidial ribosome > small subunit proteome > psRPS13 | mtRPS13 component (2); Protein biosynthesis > organelle translation machineries > plastidial ribosome > small subunit proteome > psRPS14 component (1); Protein biosynthesis > organelle translation machineries > plastidial ribosome > small subunit proteome > psRPS15 component (1); Protein biosynthesis > organelle translation machineries > plastidial ribosome > small subunit proteome > psRPS16 component (1); Protein biosynthesis > organelle translation machineries > plastidial ribosome > small subunit proteome > psRPS18 component (1); Protein biosynthesis > organelle translation machineries > plastidial ribosome > small subunit proteome > psRPS19 component (1); Protein biosynthesis > organelle translation machineries > plastidial ribosome > small subunit proteome > psRPS20 component (1); Protein biosynthesis > organelle translation machineries > plastidial ribosome > small subunit proteome > psRPS21 | mtRPS21 component (1); Protein biosynthesis > organelle translation machineries > plastidial ribosome > small subunit proteome > psPSRP3 component (1)
